# Allograft rejection - Phocoena sinus (vaquita)
KEGG pathway psiu05330
Organism: Phocoena sinus (vaquita) (Eukaryotes > Animals > Mammals > Artiodactyla)
Projected from a reference pathway through KEGG orthologs, so not all of it need apply to this organism.
Class: Human Diseases > Immune disease

Interactions and regulation (reference wiring, genes placed by orthology)
* Key: -> activation, -| inhibition, => induced expression, =| repressed expression, --- binding, -+- dissociation, ..> indirect effect, -/- lost interaction, ... state change.
* CD80/CD86 -> CD28
* FASLG -> FAS
* CD40LG -> CD40

Genes
* 116748601: LOW QUALITY PROTEIN: mast cell protease 3-like [K01353; EC 3.4.21.79]
* 116749064: granzyme B-like isoform X1 [K01353; EC 3.4.21.79]
* TNF (116762489): tumor necrosis factor [K03156]
* CD40 (116740845): tumor necrosis factor receptor superfamily member 5 isoform X1 [K03160]
* CD40LG (116748020): CD40 ligand [K03161]
* FASLG (116739025): tumor necrosis factor ligand superfamily member 6 [K04389]
* FAS (116741753): tumor necrosis factor receptor superfamily member 6 isoform X1 [K04390]
* IFNG (116760539): interferon gamma [K04687]
* IL12A (116753024): interleukin-12 subunit alpha isoform X1 [K05406]
* CD80 (116753362): CD80 antigen [K05412]
* CD86 (116753510): T-lymphocyte activation antigen CD86 isoform X1 [K05413]
* IL12B (116751765): interleukin-12 subunit beta [K05425]
* IL5 (116751662): interleukin-5 [K05428]
* IL2 (116754231): interleukin-2 [K05429]
* IL4 (116751393): interleukin-4 [K05430]
* IL10 (116757459): interleukin-10 [K05443]
* CD28 (116757116): T-cell-specific surface glycoprotein CD28 [K06470]
* 116751775: H-2 class I histocompatibility antigen, Q10 alpha chain-like isoform X1 [K06751]
* 116761841: BOLA class I histocompatibility antigen, alpha chain BL3-7-like isoform X1 [K06751]
* 116761842: BOLA class I histocompatibility antigen, alpha chain BL3-7-like [K06751]
* 116762854: LOW QUALITY PROTEIN: BOLA class I histocompatibility antigen, alpha chain BL3-7-like [K06751]
* 116762318: boLa class II histocompatibility antigen, DQB*0101 beta chain [K06752]
* 116762319: HLA class II histocompatibility antigen, DQ alpha 2 chain [K06752]
* 116762320: DLA class II histocompatibility antigen, DR-1 beta chain [K06752]
* 116762321: DLA class II histocompatibility antigen, DR-1 beta chain-like isoform X1 [K06752]
* 116762322: HLA class II histocompatibility antigen, DR alpha chain [K06752]
* 116762323: HLA class II histocompatibility antigen, DM alpha chain isoform X1 [K06752]
* 116762693: HLA class II histocompatibility antigen, DO beta chain [K06752]
* 116762836: HLA class II histocompatibility antigen, DO alpha chain-like [K06752]
* 116762888: HLA class II histocompatibility antigen, DM beta chain isoform X1 [K06752]
* PRF1 (116742030): perforin-1 [K07818]
